Organism: Mus musculus (translated from human by orthology)

Regulation collected from pathway and interaction resources:
Signalling regulators without a cited paper, each acts on [this gene product]: Prkca [PhosphoSite, iPTMnet]
Phosphorylation at Ser367 by Prkca [PhosphoSite]

Target: Rsc1a1
Identifier: Q9ER99
Protein name: Regulatory solute carrier protein family 1 member 1